MapMan bin: Lipid metabolism > glycerolipid biosynthesis > cardiolipin > cardiolipin synthase
Species: Eucalyptus grandis
Database: MapMan bin assignment (PLAZA 5.0)
Identifier: 5.2.8.1
Parent bin: Lipid metabolism > glycerolipid biosynthesis > cardiolipin

Genes assigned to this bin (1):
- LOC104441390 (cardiolipin synthase (CMP-forming), mitochondrial)
